One subsystem of EMBL GEMs Reichenbachiella agariperforans DSM 26134, a genome-scale metabolic model of Reichenbachiella agariperforans DSM 26134: 116 reactions and 41 genes.
The model file names no subsystems; reactions are grouped by the subsystem or pathway that their identifiers have in BiGG, VMH, KEGG or MetaCyc, so a group may be only a fragment of its pathway.

1. 3-oxoacyl-[acyl-carrier-protein] reductase (n-C4:0), EC 1.1.1.100
   Acetoacetyl-ACP + H+ + NADPH ⇌ (3R)-3-Hydroxyacyl-[acyl-carrier protein] + NADP+  (cytosol)
   Genes: WP_073118522.1 or WP_073120294.1 or WP_073120411.1 or WP_073122565.1

2. 3-hydroxyacyl-[acyl-carrier-protein] dehydratase (n-C4:0), EC 4.2.1.58
   (3R)-3-Hydroxyacyl-[acyl-carrier protein] → But-2-enoyl-[acyl-carrier protein] + H2O  (cytosol)
   Genes: WP_084190504.1

3. Enoyl-[acyl-carrier-protein] reductase (NADH) (n-C4:0), EC 2.3.1.-
   But-2-enoyl-[acyl-carrier protein] + H+ + NADH → Butyryl-ACP (n-C4:0ACP) + NAD+  (cytosol)
   Genes: WP_073120387.1

4. 3-oxoacyl-[acyl-carrier-protein] synthase (n-C6:0), EC 2.3.1.86
   Butyryl-ACP (n-C4:0ACP) + H+ + Malonyl-[acyl-carrier protein] → 3-Oxohexanoyl-[acyl-carrier protein] + Acyl carrier protein + CO2  (cytosol)
   Genes: WP_073121998.1 or WP_073122014.1 or WP_073123490.1 or WP_073125144.1 or WP_073125525.1

5. 3-oxoacyl-[acyl-carrier-protein] reductase (n-C6:0), EC 2.3.1.86
   3-Oxohexanoyl-[acyl-carrier protein] + H+ + NADPH ⇌ (R)-3-Hydroxyhexanoyl-[acyl-carrier protein] + NADP+  (cytosol)
   Genes: WP_073118522.1 or WP_073120294.1 or WP_073120411.1 or WP_073122565.1

6. 3-hydroxyacyl-[acyl-carrier-protein] dehydratase (n-C6:0), EC 4.2.1.59
   (R)-3-Hydroxyhexanoyl-[acyl-carrier protein] → H2O + Trans-Hex-2-enoyl-[acyl-carrier protein]  (cytosol)
   Genes: WP_084190504.1

7. Enoyl-[acyl-carrier-protein] reductase (NADH) (n-C6:0), EC 2.3.1.-
   H+ + NADH + Trans-Hex-2-enoyl-[acyl-carrier protein] → Hexanoyl-ACP (n-C6:0ACP) + NAD+  (cytosol)
   Genes: WP_073120387.1

8. 3-oxoacyl-[acyl-carrier-protein] synthase (n-C8:0), EC 2.3.1.86
   H+ + Hexanoyl-ACP (n-C6:0ACP) + Malonyl-[acyl-carrier protein] → 3-Oxooctanoyl-[acyl-carrier protein] + Acyl carrier protein + CO2  (cytosol)
   Genes: WP_073121998.1 or WP_073122014.1 or WP_073123490.1 or WP_073125144.1 or WP_073125525.1

9. 3-oxoacyl-[acyl-carrier-protein] reductase (n-C8:0), EC 2.3.1.86
   3-Oxooctanoyl-[acyl-carrier protein] + H+ + NADPH ⇌ (R)-3-Hydroxyoctanoyl-[acyl-carrier protein] + NADP+  (cytosol)
   Genes: WP_073118522.1 or WP_073120294.1 or WP_073120411.1 or WP_073122565.1

10. 3-hydroxyacyl-[acyl-carrier-protein] dehydratase (n-C8:0), EC 4.2.1.59
   (R)-3-Hydroxyoctanoyl-[acyl-carrier protein] → H2O + Trans-Oct-2-enoyl-[acyl-carrier protein]  (cytosol)
   Genes: WP_084190504.1

11. Enoyl-[acyl-carrier-protein] reductase (NADH) (n-C8:0), EC 2.3.1.-
   H+ + NADH + Trans-Oct-2-enoyl-[acyl-carrier protein] → NAD+ + Octanoyl-ACP (n-C8:0ACP)  (cytosol)
   Genes: WP_073120387.1

12. 3-oxoacyl-[acyl-carrier-protein] synthase (n-C10:0), EC 2.3.1.86
   H+ + Malonyl-[acyl-carrier protein] + Octanoyl-ACP (n-C8:0ACP) → 3-Oxodecanoyl-[acyl-carrier protein] + Acyl carrier protein + CO2  (cytosol)
   Genes: WP_073121998.1 or WP_073122014.1 or WP_073123490.1 or WP_073125144.1 or WP_073125525.1

13. 3-oxoacyl-[acyl-carrier-protein] reductase (n-C10:0), EC 2.3.1.86
   3-Oxodecanoyl-[acyl-carrier protein] + H+ + NADPH ⇌ (R)-3-Hydroxydecanoyl-[acyl-carrier protein] + NADP+  (cytosol)
   Genes: WP_073118522.1 or WP_073120294.1 or WP_073120411.1 or WP_073122565.1

14. 3-hydroxyacyl-[acyl-carrier-protein] dehydratase (n-C10:0), EC 4.2.1.59
   (R)-3-Hydroxydecanoyl-[acyl-carrier protein] → H2O + Trans-Dec-2-enoyl-[acyl-carrier protein]  (cytosol)
   Genes: WP_084190504.1

15. Enoyl-[acyl-carrier-protein] reductase (NADH) (n-C10:0), EC 2.3.1.-
   H+ + NADH + Trans-Dec-2-enoyl-[acyl-carrier protein] → Decanoyl-ACP (n-C10:0ACP) + NAD+  (cytosol)
   Genes: WP_073120387.1

16. 3-oxoacyl-[acyl-carrier-protein] synthase (n-C12:0), EC 2.3.1.86
   Decanoyl-ACP (n-C10:0ACP) + H+ + Malonyl-[acyl-carrier protein] → 3-Oxododecanoyl-[acyl-carrier protein] + Acyl carrier protein + CO2  (cytosol)
   Genes: WP_073121998.1 or WP_073122014.1 or WP_073123490.1 or WP_073125144.1 or WP_073125525.1

17. 3-oxoacyl-[acyl-carrier-protein] reductase (n-C12:0), EC 2.3.1.86
   3-Oxododecanoyl-[acyl-carrier protein] + H+ + NADPH ⇌ (R)-3-Hydroxydodecanoyl-[acyl-carrier protein] + NADP+  (cytosol)
   Genes: WP_073118522.1 or WP_073120294.1 or WP_073120411.1 or WP_073122565.1

18. 3-hydroxyacyl-[acyl-carrier-protein] dehydratase (n-C12:0), EC 4.2.1.59
   (R)-3-Hydroxydodecanoyl-[acyl-carrier protein] → H2O + Trans-Dodec-2-enoyl-[acyl-carrier protein]  (cytosol)
   Genes: WP_084190504.1

19. Enoyl-[acyl-carrier-protein] reductase (NADH) (n-C12:0), EC 2.3.1.-
   H+ + NADH + Trans-Dodec-2-enoyl-[acyl-carrier protein] → Dodecanoyl-ACP (n-C12:0ACP) + NAD+  (cytosol)
   Genes: WP_073120387.1

20. 3-oxoacyl-[acyl-carrier-protein] synthase (n-C14:0), EC 2.3.1.86
   Dodecanoyl-ACP (n-C12:0ACP) + H+ + Malonyl-[acyl-carrier protein] → 3-Oxotetradecanoyl-[acyl-carrier protein] + Acyl carrier protein + CO2  (cytosol)
   Genes: WP_073121998.1 or WP_073122014.1 or WP_073123490.1 or WP_073125144.1 or WP_073125525.1

21. 3-oxoacyl-[acyl-carrier-protein] reductase (n-C14:0), EC 2.3.1.86
   3-Oxotetradecanoyl-[acyl-carrier protein] + H+ + NADPH ⇌ (R)-3-Hydroxytetradecanoyl-[acyl-carrier protein] + NADP+  (cytosol)
   Genes: WP_073118522.1 or WP_073120294.1 or WP_073120411.1 or WP_073122565.1

22. 3-hydroxyacyl-[acyl-carrier-protein] dehydratase (n-C14:0), EC 4.2.1.59
   (R)-3-Hydroxytetradecanoyl-[acyl-carrier protein] → H2O + Trans-Tetradec-2-enoyl-[acyl-carrier protein]  (cytosol)
   Genes: WP_084190504.1

23. Enoyl-[acyl-carrier-protein] reductase (NADH) (n-C14:0), EC 2.3.1.-
   H+ + NADH + Trans-Tetradec-2-enoyl-[acyl-carrier protein] → Myristoyl-ACP (n-C14:0ACP) + NAD+  (cytosol)
   Genes: WP_073120387.1

24. 3-oxoacyl-[acyl-carrier-protein] synthase (n-C16:0), EC 2.3.1.86
   H+ + Malonyl-[acyl-carrier protein] + Myristoyl-ACP (n-C14:0ACP) → 3-Oxohexadecanoyl-[acyl-carrier protein] + Acyl carrier protein + CO2  (cytosol)
   Genes: WP_073121998.1 or WP_073122014.1 or WP_073123490.1 or WP_073125144.1 or WP_073125525.1

25. 3-oxoacyl-[acyl-carrier-protein] reductase (n-C16:0), EC 2.3.1.86
   3-Oxohexadecanoyl-[acyl-carrier protein] + H+ + NADPH ⇌ R-3-hydroxypalmitoyl-[acyl-carrier protein] + NADP+  (cytosol)
   Genes: WP_073118522.1 or WP_073120294.1 or WP_073120411.1 or WP_073122565.1

26. 3-hydroxyacyl-[acyl-carrier-protein] dehydratase (n-C16:0), EC 4.2.1.59
   R-3-hydroxypalmitoyl-[acyl-carrier protein] → H2O + Trans-Hexadec-2-enoyl-[acyl-carrier protein]  (cytosol)
   Genes: WP_084190504.1

27. Enoyl-[acyl-carrier-protein] reductase (NADH) (n-C16:0), EC 1.3.1.9
   H+ + NADH + Trans-Hexadec-2-enoyl-[acyl-carrier protein] → NAD+ + Palmitoyl-ACP (n-C16:0ACP)  (cytosol)
   Genes: WP_073120387.1

28. 3-oxoacyl-[acyl-carrier-protein] synthase (n-C18:0), EC 2.3.1.41
   H+ + Malonyl-[acyl-carrier protein] + Palmitoyl-ACP (n-C16:0ACP) → 3-Oxooctadecanoyl-[acyl-carrier protein] + Acyl carrier protein + CO2  (cytosol)
   Genes: WP_073121998.1 or WP_073122014.1 or WP_073123490.1 or WP_073125144.1 or WP_073125525.1

29. 3-oxoacyl-[acyl-carrier-protein] reductase (n-C18:0), EC 1.1.1.100
   3-Oxooctadecanoyl-[acyl-carrier protein] + H+ + NADPH ⇌ (R)-3-Hydroxyoctadecanoyl-[acyl-carrier protein] + NADP+  (cytosol)
   Genes: WP_073118522.1 or WP_073120294.1 or WP_073120411.1 or WP_073122565.1

30. 3-hydroxyacyl-[acyl-carrier-protein] dehydratase (n-C18:0), EC 4.2.1.61
   (R)-3-Hydroxyoctadecanoyl-[acyl-carrier protein] → H2O + Trans-octadec-2-enoyl-[acyl-carrier protein]  (cytosol)
   Genes: WP_084190504.1

31. Enoyl-[acyl-carrier-protein] reductase (NADH) (n-C18:0), EC 1.3.1.9
   H+ + NADH + Trans-octadec-2-enoyl-[acyl-carrier protein] → NAD+ + Octadecanoyl-ACP (n-C18:0ACP)  (cytosol)
   Genes: WP_073120387.1

32. Enoyl-[acyl-carrier-protein] reductase (NADPH) (n-C18:0), EC 1.3.1.10
   H+ + NADPH + Trans-octadec-2-enoyl-[acyl-carrier protein] → NADP+ + Octadecanoyl-ACP (n-C18:0ACP)  (cytosol)
   Genes: WP_073120387.1

33. Acyl-[acyl-carrier-protein] synthetase  (n-C14:1), EC 6.2.1.20
   Acyl carrier protein + ATP + Tetradecenoate (n-C14:1) → AMP + Diphosphate + Cis-tetradec-7-enoyl-[acyl-carrier protein] (n-C14:1)  (cytosol)

34. 3-oxoacyl-[acyl-carrier-protein] synthase (n-C16:1), EC 2.3.1.41
   H+ + Malonyl-[acyl-carrier protein] + Cis-tetradec-7-enoyl-[acyl-carrier protein] (n-C14:1) → 3-oxo-cis-palm-9-eoyl-[acyl-carrier protein] + Acyl carrier protein + CO2  (cytosol)
   Genes: WP_073121998.1 or WP_073122014.1 or WP_073123490.1 or WP_073125144.1 or WP_073125525.1

35. 3-oxoacyl-[acyl-carrier-protein] reductase (n-C16:1), EC 1.1.1.100
   3-oxo-cis-palm-9-eoyl-[acyl-carrier protein] + H+ + NADPH → (R)-3-hydroxy-cis-palm-9-eoyl-[acyl-carrier protein] + NADP+  (cytosol)
   Genes: WP_073118522.1 or WP_073120294.1 or WP_073120411.1 or WP_073122565.1

36. 3-hydroxyacyl-[acyl-carrier-protein] dehydratase (n-C16:1), EC 4.2.1.61
   (R)-3-hydroxy-cis-palm-9-eoyl-[acyl-carrier protein] → H2O + Trans-3-cis-9-palmitoleoyl-[acyl-carrier protein]  (cytosol)
   Genes: WP_084190504.1

37. Enoyl-[acyl-carrier-protein] reductase (NADH) (n-C16:1), EC 1.3.1.9
   H+ + NADH + Trans-3-cis-9-palmitoleoyl-[acyl-carrier protein] → Cis-hexadec-9-enoyl-[acyl-carrier protein] (n-C16:1) + NAD+  (cytosol)
   Genes: WP_073120387.1

38. 3-oxoacyl-[acyl-carrier-protein] synthase (n-C18:1), EC 2.3.1.179
   H+ + Cis-hexadec-9-enoyl-[acyl-carrier protein] (n-C16:1) + Malonyl-[acyl-carrier protein] → 3-oxo-cis-vacc-11-enoyl-[acyl-carrier protein] + Acyl carrier protein + CO2  (cytosol)
   Genes: WP_073121998.1 or WP_073122014.1 or WP_073123490.1 or WP_073125144.1 or WP_073125525.1

39. 3-oxoacyl-[acyl-carrier-protein] reductase (n-C18:1), EC 1.1.1.100
   3-oxo-cis-vacc-11-enoyl-[acyl-carrier protein] + H+ + NADPH → (R)-3-hydroxy-cis-vacc-11-enoyl-[acyl-carrier protein] + NADP+  (cytosol)
   Genes: WP_073118522.1 or WP_073120294.1 or WP_073120411.1 or WP_073122565.1

40. 3-hydroxyacyl-[acyl-carrier-protein] dehydratase (n-C18:1), EC 4.2.1.61
   (R)-3-hydroxy-cis-vacc-11-enoyl-[acyl-carrier protein] → H2O + Trans-3-cis-11-vacceoyl-[acyl-carrier protein]  (cytosol)
   Genes: WP_084190504.1

41. Enoyl-[acyl-carrier-protein] reductase (NADH) (n-C18:1), EC 1.3.1.9
   H+ + NADH + Trans-3-cis-11-vacceoyl-[acyl-carrier protein] → NAD+ + Cis-octadec-11-enoyl-[acyl-carrier protein] (n-C18:1)  (cytosol)
   Genes: WP_073120387.1

42. Enoyl-[acyl-carrier-protein] reductase (NADPH) (n-C18:1), EC 1.3.1.10
   H+ + NADPH + Trans-3-cis-11-vacceoyl-[acyl-carrier protein] → NADP+ + Cis-octadec-11-enoyl-[acyl-carrier protein] (n-C18:1)  (cytosol)
   Genes: WP_073120387.1

43. Acyl-[acyl-carrier-protein] synthetase  (n-C12:0), EC 6.2.1.
   Acyl carrier protein + ATP + Dodecanoate (n-C12:0) → AMP + Dodecanoyl-ACP (n-C12:0ACP) + Diphosphate  (cytosol)

44. Fatty-acyl-ACP hydrolase, EC 3.1.2.21
   Dodecanoyl-ACP (n-C12:0ACP) + H2O → Acyl carrier protein + Dodecanoate (n-C12:0) + H+  (cytosol)
   Genes: WP_073124126.1

45. Acyl-[acyl-carrier-protein] synthetase  (n-C10:0), EC 6.2.1.20
   Acyl carrier protein + ATP + Decanoate (n-C10:0) → AMP + Decanoyl-ACP (n-C10:0ACP) + Diphosphate  (cytosol)

46. Fatty-acyl-ACP hydrolase, EC 3.1.2.21
   Decanoyl-ACP (n-C10:0ACP) + H2O → Acyl carrier protein + Decanoate (n-C10:0) + H+  (cytosol)
   Genes: WP_073124126.1

47. Acyl-[acyl-carrier-protein] synthetase  (n-C8:0), EC 6.2.1.
   Acyl carrier protein + ATP + Octanoate (n-C8:0) → AMP + Octanoyl-ACP (n-C8:0ACP) + Diphosphate  (cytosol)

48. Fatty-acyl-ACP hydrolase, EC 3.1.2.21
   H2O + Octanoyl-ACP (n-C8:0ACP) → Acyl carrier protein + H+ + Octanoate (n-C8:0)  (cytosol)
   Genes: WP_073124126.1

49. Fatty-acyl-ACP hydrolase, EC 3.1.2.14
   H2O + Cis-hexadec-9-enoyl-[acyl-carrier protein] (n-C16:1) → Acyl carrier protein + H+ + Hexadecenoate (n-C16:1)  (cytosol)
   Genes: WP_073124126.1

50. Enoyl-[acyl-carrier-protein] reductase (NADPH) (n-C16:1), EC 1.3.1.10
   H+ + NADPH + Trans-3-cis-9-palmitoleoyl-[acyl-carrier protein] → Cis-hexadec-9-enoyl-[acyl-carrier protein] (n-C16:1) + NADP+  (cytosol)
   Genes: WP_073120387.1

51. Fatty-acyl-ACP hydrolase, EC 3.1.2.14
   H2O + Cis-tetradec-7-enoyl-[acyl-carrier protein] (n-C14:1) → Acyl carrier protein + H+ + Tetradecenoate (n-C14:1)  (cytosol)
   Genes: WP_073124126.1

52. Fatty-acyl-ACP hydrolase, EC 3.1.2.14
   H2O + Palmitoyl-ACP (n-C16:0ACP) → Acyl carrier protein + H+ + Hexadecanoate (n-C16:0)  (cytosol)
   Genes: WP_073124126.1

53. Enoyl-[acyl-carrier-protein] reductase (NADPH) (n-C16:0), EC 1.3.1.10
   H+ + NADPH + Trans-Hexadec-2-enoyl-[acyl-carrier protein] → NADP+ + Palmitoyl-ACP (n-C16:0ACP)  (cytosol)
   Genes: WP_073120387.1

54. Fatty-acyl-ACP hydrolase, EC 3.1.2.14
   H2O + Myristoyl-ACP (n-C14:0ACP) → Acyl carrier protein + H+ + Tetradecanoate (n-C14:0)  (cytosol)
   Genes: WP_073124126.1

55. Enoyl-[acyl-carrier-protein] reductase (NADPH) (n-C14:0), EC 2.3.1.86
   H+ + NADPH + Trans-Tetradec-2-enoyl-[acyl-carrier protein] → Myristoyl-ACP (n-C14:0ACP) + NADP+  (cytosol)
   Genes: WP_073120387.1

56. Enoyl-[acyl-carrier-protein] reductase (NADPH) (n-C12:0), EC 2.3.1.86
   H+ + NADPH + Trans-Dodec-2-enoyl-[acyl-carrier protein] → Dodecanoyl-ACP (n-C12:0ACP) + NADP+  (cytosol)
   Genes: WP_073120387.1

57. Enoyl-[acyl-carrier-protein] reductase (NADPH) (n-C10:0), EC 2.3.1.86
   H+ + NADPH + Trans-Dec-2-enoyl-[acyl-carrier protein] → Decanoyl-ACP (n-C10:0ACP) + NADP+  (cytosol)
   Genes: WP_073120387.1

58. Trans-2-decenoyl-ACP isomerase
   Trans-Dec-2-enoyl-[acyl-carrier protein] ⇌ Cis-dec-3-enoyl-[acyl-carrier protein] (n-C10:1)  (cytosol)
   Genes: WP_084190504.1

59. 3-oxoacyl-[acyl-carrier-protein] synthase (n-C12:1), EC 2.3.1.41
   Cis-dec-3-enoyl-[acyl-carrier protein] (n-C10:1) + H+ + Malonyl-[acyl-carrier protein] → 3-oxo-cis-dodec-5-enoyl-[acyl-carrier protein] + Acyl carrier protein + CO2  (cytosol)
   Genes: WP_073121998.1 or WP_073122014.1 or WP_073123490.1 or WP_073125144.1 or WP_073125525.1

60. 3-oxoacyl-[acyl-carrier-protein] reductase (n-C12:1), EC 1.1.1.100
   3-oxo-cis-dodec-5-enoyl-[acyl-carrier protein] + H+ + NADPH → (R)-3-hydroxy-cis-dodec-5-enoyl-[acyl-carrier protein] + NADP+  (cytosol)
   Genes: WP_073118522.1 or WP_073120294.1 or WP_073120411.1 or WP_073122565.1

61. 3-hydroxyacyl-[acyl-carrier-protein] dehydratase (n-C12:1), EC 4.2.1.61
   (R)-3-hydroxy-cis-dodec-5-enoyl-[acyl-carrier protein] → H2O + Trans-3-cis-5-dodecenoyl-[acyl-carrier protein]  (cytosol)
   Genes: WP_084190504.1

62. Enoyl-[acyl-carrier-protein] reductase (NADH) (n-C12:1), EC 1.3.1.9
   H+ + NADH + Trans-3-cis-5-dodecenoyl-[acyl-carrier protein] → Cis-dodec-5-enoyl-[acyl-carrier protein] (n-C12:1) + NAD+  (cytosol)
   Genes: WP_073120387.1

63. 3-oxoacyl-[acyl-carrier-protein] synthase (n-C14:1), EC 2.3.1.41
   Cis-dodec-5-enoyl-[acyl-carrier protein] (n-C12:1) + H+ + Malonyl-[acyl-carrier protein] → 3-oxo-cis-myristol-7-eoyl-[acyl-carrier protein] + Acyl carrier protein + CO2  (cytosol)
   Genes: WP_073121998.1 or WP_073122014.1 or WP_073123490.1 or WP_073125144.1 or WP_073125525.1

64. 3-oxoacyl-[acyl-carrier-protein] reductase (n-C14:1), EC 1.1.1.100
   3-oxo-cis-myristol-7-eoyl-[acyl-carrier protein] + H+ + NADPH → (R)-3-hydroxy-cis-myristol-7-eoyl-[acyl-carrier protein] + NADP+  (cytosol)
   Genes: WP_073118522.1 or WP_073120294.1 or WP_073120411.1 or WP_073122565.1

65. 3-hydroxyacyl-[acyl-carrier-protein] dehydratase (n-C14:1), EC 4.2.1.61
   (R)-3-hydroxy-cis-myristol-7-eoyl-[acyl-carrier protein] → H2O + Trans-3-cis-7-myristoleoyl-[acyl-carrier protein]  (cytosol)
   Genes: WP_084190504.1

66. Enoyl-[acyl-carrier-protein] reductase (NADH) (n-C14:1), EC 1.3.1.9
   H+ + NADH + Trans-3-cis-7-myristoleoyl-[acyl-carrier protein] → NAD+ + Cis-tetradec-7-enoyl-[acyl-carrier protein] (n-C14:1)  (cytosol)
   Genes: WP_073120387.1

67. Enoyl-[acyl-carrier-protein] reductase (NADPH) (n-C14:1), EC 1.3.1.10
   H+ + NADPH + Trans-3-cis-7-myristoleoyl-[acyl-carrier protein] → NADP+ + Cis-tetradec-7-enoyl-[acyl-carrier protein] (n-C14:1)  (cytosol)
   Genes: WP_073120387.1

68. Enoyl-[acyl-carrier-protein] reductase (NADPH) (n-C12:1), EC 1.3.1.10
   H+ + NADPH + Trans-3-cis-5-dodecenoyl-[acyl-carrier protein] → Cis-dodec-5-enoyl-[acyl-carrier protein] (n-C12:1) + NADP+  (cytosol)
   Genes: WP_073120387.1

69. Enoyl-[acyl-carrier-protein] reductase (NADPH) (n-C8:0), EC 2.3.1.86
   H+ + NADPH + Trans-Oct-2-enoyl-[acyl-carrier protein] → NADP+ + Octanoyl-ACP (n-C8:0ACP)  (cytosol)
   Genes: WP_073120387.1

70. Enoyl-[acyl-carrier-protein] reductase (NADPH) (n-C6:0), EC 2.3.1.86
   H+ + NADPH + Trans-Hex-2-enoyl-[acyl-carrier protein] → Hexanoyl-ACP (n-C6:0ACP) + NADP+  (cytosol)
   Genes: WP_073120387.1

71. Enoyl-[acyl-carrier-protein] reductase (NADPH) (n-C4:0), EC 2.3.1.86
   But-2-enoyl-[acyl-carrier protein] + H+ + NADPH → Butyryl-ACP (n-C4:0ACP) + NADP+  (cytosol)
   Genes: WP_073120387.1

72. D-alanine-D-alanine ligase (reversible), EC 6.3.2.4
   2 D-Alanine + ATP ⇌ ADP + D-Alanyl-D-alanine + H+ + Phosphate  (cytosol)
   Genes: WP_073123009.1

73. UDP-N-acetylmuramoyl-L-alanyl-D-glutamyl-meso-2,6-diaminopimeloyl-D-alanyl-D-alanine synthetase, EC 6.3.2.10
   D-Alanyl-D-alanine + ATP + UDP-N-acetylmuramoyl-L-alanyl-D-gamma-glutamyl-meso-2,6-diaminopimelate → ADP + H+ + Phosphate + UDP-N-acetylmuramoyl-L-alanyl-D-glutamyl-meso-2,6-diaminopimeloyl-D-alanyl-D-alanine  (cytosol)
   Genes: WP_084190589.1

74. Phospho-N-acetylmuramoyl-pentapeptide-transferase (meso-2,6-diaminopimelate), EC 2.7.8.13
   Undecaprenyl phosphate + UDP-N-acetylmuramoyl-L-alanyl-D-glutamyl-meso-2,6-diaminopimeloyl-D-alanyl-D-alanine → Undecaprenyl-diphospho-N-acetylmuramoyl-L-alanyl-D-glutamyl-meso-2,6-diaminopimeloyl-D-alanyl-D-alanine + UMP  (cytosol)
   Genes: WP_073119865.1

75. UDP-N-acetylglucosamine-N-acetylmuramyl-(pentapeptide)pyrophosphoryl-undecaprenol N-acetylglucosamine transferase, EC 2.4.1.227
   UDP-N-acetyl-D-glucosamine + Undecaprenyl-diphospho-N-acetylmuramoyl-L-alanyl-D-glutamyl-meso-2,6-diaminopimeloyl-D-alanyl-D-alanine → H+ + Undecaprenyl-diphospho-N-acetylmuramoyl-(N-acetylglucosamine)-L-ala-D-glu-meso-2,6-diaminopimeloyl-D-ala-D-ala + UDP  (cytosol)
   Genes: WP_073120607.1

76. Fatty-acid-CoA ligase (decanoate transport via vectoral Co-A coupling)
   ATP [cytosol] + CoA [cytosol] + Decanoate (n-C10:0) [periplasm] + H+ [periplasm] → AMP [cytosol] + Decanoyl-CoA (n-C10:0CoA) [cytosol] + H+ [cytosol] + Diphosphate [cytosol]
   Genes: WP_073122802.1

77. Fatty-acid-CoA ligase (dodecanoate transport via vectoral Co-A coupling)
   ATP [cytosol] + CoA [cytosol] + Dodecanoate (n-C12:0) [periplasm] + H+ [periplasm] → AMP [cytosol] + Dodecanoyl-CoA (n-C12:0CoA) [cytosol] + H+ [cytosol] + Diphosphate [cytosol]
   Genes: WP_073122802.1

78. Fatty-acid-CoA ligase (tetradecanoate transport via vectoral Co-A coupling)
   ATP [cytosol] + CoA [cytosol] + H+ [periplasm] + Tetradecanoate (n-C14:0) [periplasm] → AMP [cytosol] + H+ [cytosol] + Diphosphate [cytosol] + Tetradecanoyl-CoA (n-C14:0CoA) [cytosol]
   Genes: WP_073122802.1

79. Fatty-acid-CoA thioesterase (tetradecanoate), EC 3.1.2.2
   H2O + Tetradecanoyl-CoA (n-C14:0CoA) → CoA + H+ + Tetradecanoate (n-C14:0)  (cytosol)
   Genes: WP_084190394.1

80. Fatty-acid-CoA ligase (tetradecenoate transport via vectoral Co-A coupling)
   ATP [cytosol] + CoA [cytosol] + H+ [periplasm] + Tetradecenoate (n-C14:1) [periplasm] → AMP [cytosol] + H+ [cytosol] + Diphosphate [cytosol] + Tetradecenoyl-CoA (n-C14:1CoA) [cytosol]
   Genes: WP_073122802.1

81. Fatty-acid-CoA ligase (hexadecanoate transport via vectoral Co-A coupling)
   ATP [cytosol] + CoA [cytosol] + H+ [periplasm] + Hexadecanoate (n-C16:0) [periplasm] → AMP [cytosol] + H+ [cytosol] + Palmitoyl-CoA (n-C16:0CoA) [cytosol] + Diphosphate [cytosol]
   Genes: WP_073122802.1

82. Fatty-acid-CoA thioesterase (hexadecanoate), EC 3.1.2.22
   H2O + Palmitoyl-CoA (n-C16:0CoA) → CoA + H+ + Hexadecanoate (n-C16:0)  (cytosol)
   Genes: WP_084190394.1

83. Fatty-acid-CoA ligase (hexadecenoate transport via vectoral Co-A coupling)
   ATP [cytosol] + CoA [cytosol] + H+ [periplasm] + Hexadecenoate (n-C16:1) [periplasm] → AMP [cytosol] + H+ [cytosol] + Hexadecenoyl-CoA (n-C16:1CoA) [cytosol] + Diphosphate [cytosol]
   Genes: WP_073122802.1

84. Fatty-acid-CoA thioesterase (hexadecenoate)
   H2O + Hexadecenoyl-CoA (n-C16:1CoA) → CoA + H+ + Hexadecenoate (n-C16:1)  (cytosol)
   Genes: WP_084190394.1

85. Fatty-acid-CoA ligase (octadecanoate transport via vectoral Co-A coupling)
   ATP [cytosol] + CoA [cytosol] + H+ [periplasm] + Octadecanoate (n-C18:0) [periplasm] → AMP [cytosol] + H+ [cytosol] + Diphosphate [cytosol] + Stearoyl-CoA (n-C18:0CoA) [cytosol]
   Genes: WP_073122802.1

86. Fatty-acid-CoA ligase (octadecenoate transport via vectoral Co-A coupling)
   ATP [cytosol] + CoA [cytosol] + H+ [periplasm] + Octadecenoate (n-C18:1) [periplasm] → AMP [cytosol] + H+ [cytosol] + Octadecenoyl-CoA (n-C18:1CoA) [cytosol] + Diphosphate [cytosol]
   Genes: WP_073122802.1

87. Fatty-acid-CoA ligase (hexanoate transport via vectoral Co-A coupling)
   ATP [cytosol] + CoA [cytosol] + H+ [periplasm] + Hexanoate (n-C6:0) [periplasm] → AMP [cytosol] + H+ [cytosol] + Hexanoyl-CoA (n-C6:0CoA) [cytosol] + Diphosphate [cytosol]
   Genes: WP_073122802.1

88. Fatty-acid-CoA ligase (octanoate transport via vectoral Co-A coupling)
   ATP [cytosol] + CoA [cytosol] + H+ [periplasm] + Octanoate (n-C8:0) [periplasm] → AMP [cytosol] + H+ [cytosol] + Octanoyl-CoA (n-C8:0CoA) [cytosol] + Diphosphate [cytosol]
   Genes: WP_073122802.1

89. Glucosamine-1-phosphate N-acetyltransferase, EC 2.3.1.157
   Acetyl-CoA + D-Glucosamine 1-phosphate → N-Acetyl-D-glucosamine 1-phosphate + CoA + H+  (cytosol)
   Genes: WP_073119224.1 or WP_073123696.1

90. UDP-N-acetylglucosamine diphosphorylase, EC 2.7.7.23
   N-Acetyl-D-glucosamine 1-phosphate + H+ + UTP → Diphosphate + UDP-N-acetyl-D-glucosamine  (cytosol)
   Genes: WP_073119224.1 or WP_073123696.1

91. UDP-N-acetylglucosamine 1-carboxyvinyltransferase, EC 2.5.1.7
   Phosphoenolpyruvate + UDP-N-acetyl-D-glucosamine → Phosphate + UDP-N-acetyl-3-O-(1-carboxyvinyl)-D-glucosamine  (cytosol)
   Genes: WP_073125127.1

92. UDP-N-acetylenolpyruvoylglucosamine reductase, EC 1.3.1.98
   H+ + NADPH + UDP-N-acetyl-3-O-(1-carboxyvinyl)-D-glucosamine → NADP+ + UDP-N-acetylmuramate  (cytosol)
   Genes: WP_073118569.1

93. UDP-N-acetylmuramoyl-L-alanine synthetase, EC 6.3.2.8
   L-Alanine + ATP + UDP-N-acetylmuramate → ADP + H+ + Phosphate + UDP-N-acetylmuramoyl-L-alanine  (cytosol)
   Genes: WP_073119863.1

94. UDP-N-acetylmuramoyl-L-alanyl-D-glutamate synthetase, EC 6.3.2.9
   ATP + D-Glutamate + UDP-N-acetylmuramoyl-L-alanine → ADP + H+ + Phosphate + UDP-N-acetylmuramoyl-L-alanyl-D-glutamate  (cytosol)
   Genes: WP_073120609.1

95. UDP-N-acetylmuramoyl-L-alanyl-D-glutamyl-meso-2,6-diaminopimelate synthetase, EC 6.3.2.13
   Meso-2,6-Diaminoheptanedioate + ATP + UDP-N-acetylmuramoyl-L-alanyl-D-glutamate → ADP + H+ + Phosphate + UDP-N-acetylmuramoyl-L-alanyl-D-gamma-glutamyl-meso-2,6-diaminopimelate  (cytosol)
   Genes: WP_073119866.1

96. Alpha-D-glucose cytidylyltransferase, EC 2.7.7.33
   CTP + D-Glucose 1-phosphate + H+ ⇌ Diphosphate + CDP-glucose  (cytosol)

97. CDP glucose 4 6 dehydratase, EC 4.2.1.45
   CDP-glucose → H2O + CDP-4-dehydro-6-deoxy-D-glucose  (cytosol)

98. CDP 4 dehydro 6 deoxyglucose reductase
   H+ + NADH + CDP-4-dehydro-6-deoxy-D-glucose → H2O + NAD+ + CDP-4-dehydro-3-6-dideoxy-D-glucose  (cytosol)

99. CDP abequose synthase
   H+ + NADH + CDP-4-dehydro-3-6-dideoxy-D-glucose → NAD+ + CDP-abequose  (cytosol)

100. Abequosyl transferase
   CDP-abequose + Undecaprenyl diphosphate galactose-rhamnose-mannose → CDP + H+ + Undecaprenyl diphosphate galactose-rhamnose-mannose-abequose  (cytosol)

101. O-antigen Acetyl-Transferase
   Acetyl-CoA + Undecaprenyl diphosphate galactose-rhamnose-mannose-abequose → CoA + Undecaprenyl diphosphate galactose-rhamnose-mannose-abequose-acetyl  (cytosol)

102. Glucose-1-phosphate thymidylyltransferase, EC 2.7.7.24
   DTTP + D-Glucose 1-phosphate + H+ → DTDPglucose + Diphosphate  (cytosol)
   Genes: WP_073121408.1 or WP_073121431.1

103. DTDPglucose 4,6-dehydratase, EC 4.2.1.46
   DTDPglucose → DTDP-4-dehydro-6-deoxy-D-glucose + H2O  (cytosol)
   Genes: WP_073121410.1 or WP_073122255.1 or WP_073125225.1

104. DTDP-4-dehydrorhamnose 3,5-epimerase, EC 5.1.3.13
   DTDP-4-dehydro-6-deoxy-D-glucose → DTDP-4-dehydro-6-deoxy-L-mannose  (cytosol)
   Genes: WP_073121406.1 or WP_073121429.1

105. DTDP-4-dehydrorhamnose reductase, EC 1.1.1.133
   DTDP-4-dehydro-6-deoxy-L-mannose + H+ + NADPH → DTDP-L-rhamnose + NADP+  (cytosol)
   Genes: WP_073121404.1 or WP_073123936.1

106. Rhamnosyl transferase
   DTDP-L-rhamnose + Undecaprenyl diphosphate galactose → DTDP + H+ + Undecaprenyl diphosphate galactose-rhamnose  (cytosol)

107. Mannosyl transferase
   GDP-D-mannose + Undecaprenyl diphosphate galactose-rhamnose → GDP + H+ + Undecaprenyl diphosphate galactose-rhamnose-mannose  (cytosol)

108. Glutamine-fructose-6-phosphate transaminase, EC 2.6.1.16
   D-Fructose 6-phosphate + L-Glutamine → D-Glucosamine 6-phosphate + L-Glutamate  (cytosol)
   Genes: WP_073122939.1

109. Phosphoglucosamine mutase, EC 5.4.2.10
   D-Glucosamine 1-phosphate ⇌ D-Glucosamine 6-phosphate  (cytosol)

110. Glutamate racemase, EC 5.1.1.3
   D-Glutamate ⇌ L-Glutamate  (cytosol)
   Genes: WP_073122387.1

111. Mannose-1-phosphate guanylyltransferase (GDP), EC 2.7.7.22
   GDP + H+ + D-Mannose 1-phosphate → GDP-D-mannose + Phosphate  (cytosol)
   Genes: WP_073121211.1 or WP_073124739.1

112. Myo-inositol 1-phosphatase, EC 3.1.3.25
   H2O + 1D-myo-Inositol 1-phosphate → Myo-Inositol + Phosphate  (cytosol)
   Genes: WP_073122290.1

113. Undecaprenyl-diphosphatase
   H2O + Undecaprenyl diphosphate → H+ + Phosphate + Undecaprenyl phosphate  (cytosol)
   Genes: WP_073120840.1

114. Undecaprenol-phosphate galactosephosphotransferase
   2 H+ + Undecaprenyl phosphate + UDPgalactose → UMP + Undecaprenyl diphosphate galactose  (cytosol)

115. Undecaprenyl-diphosphatase (periplasm)
   H2O + Undecaprenyl diphosphate → H+ + Phosphate + Undecaprenyl phosphate  (extracellular space)
   Genes: WP_073120840.1

116. UDPglucose 6-dehydrogenase, EC 1.1.1.22
   H2O + 2 NAD+ + UDPglucose → 3 H+ + 2 NADH + UDP-D-glucuronate  (cytosol)
   Genes: WP_073122254.1

Subsystem: Cell Envelope Biosynthesis